A KEGG organism pathway
Organism: Microbulbifer hydrolyticus (Prokaryotes > Bacteria > other Gammaproteobacteria > Microbulbifer)
The steps and any description are KEGG's general ones. This genome's genes are matched to them by orthology.

Reaction sequence 1:
1. L-Glutamate => N-Acetyl-L-glutamate. Acetyl-CoA + L-Glutamate <=> CoA + N-Acetyl-L-glutamate (R00259, EC 2.3.1.1). Catalysed by glutamate N-acetyltransferase / amino-acid N-acetyltransferase: argJ (GTQ55_13060); amino-acid N-acetyltransferase: GTQ55_03020.
2. N-Acetyl-L-glutamate => N-Acetyl-L-glutamate 5-phosphate. ATP + N-Acetyl-L-glutamate <=> ADP + N-Acetyl-L-glutamate 5-phosphate (R02649, EC 2.7.2.8). Catalysed by acetylglutamate kinase: argB (GTQ55_00535).
3. N-Acetyl-L-glutamate 5-phosphate => N-Acetyl-L-glutamate 5-semialdehyde. N-Acetyl-L-glutamate 5-semialdehyde + Orthophosphate + NADP+ <=> N-Acetyl-L-glutamate 5-phosphate + NADPH + H+ (R03443, EC 1.2.1.38). Catalysed by N-acetyl-gamma-glutamyl-phosphate reductase: GTQ55_15910.
4. N-Acetyl-L-glutamate 5-semialdehyde => N-Acetylornithine. N-Acetylornithine + 2-Oxoglutarate <=> N-Acetyl-L-glutamate 5-semialdehyde + L-Glutamate (R02283, EC 2.6.1.11). Catalysed by acetylornithine/N-succinyldiaminopimelate aminotransferase: GTQ55_12005.
5. N-Acetylornithine => L-Ornithine. N-Acetylornithine + H2O <=> Acetate + L-Ornithine (R00669, EC 3.5.1.16). Catalysed by acetylornithine deacetylase: argE (GTQ55_03025). Alternatively: N-Acetylornithine + L-Glutamate <=> L-Ornithine + N-Acetyl-L-glutamate (R02282, EC 2.3.1.35). Catalysed by glutamate N-acetyltransferase / amino-acid N-acetyltransferase: argJ.

Reaction sequence 2:
1. Carbamoyl phosphate + L-Ornithine => L-Citrulline. Carbamoyl phosphate + L-Ornithine <=> Orthophosphate + L-Citrulline (R01398, EC 2.1.3.3). Catalysed by ornithine carbamoyltransferase: argF (GTQ55_12010).
2. L-Citrulline + L-Aspartate => N-(L-Arginino)succinate. ATP + L-Citrulline + L-Aspartate <=> AMP + Diphosphate + N-(L-Arginino)succinate (R01954, EC 6.3.4.5). Catalysed by argininosuccinate synthase: GTQ55_05845.
3. N-(L-Arginino)succinate => L-Arginine + Fumarate. N-(L-Arginino)succinate <=> Fumarate + L-Arginine (R01086, EC 4.3.2.1). Catalysed by argininosuccinate lyase: argH (GTQ55_16900).

Reaction sequence 3 (genes listed for only part of it):
1. Ammonia => L-Glutamine. ATP + L-Glutamate + Ammonia <=> ADP + Orthophosphate + L-Glutamine (R00253, EC 6.3.1.2). Catalysed by glutamine synthetase: GTQ55_00955, GTQ55_09325, GTQ55_10885, GTQ55_13370, GTQ55_13440.
2. L-Glutamine => Carbamoyl phosphate. 2 ATP + L-Glutamine + HCO3- + H2O <=> 2 ADP + Orthophosphate + L-Glutamate + Carbamoyl phosphate (R00575, EC 6.3.5.5). Catalysed by carbamoyl-phosphate synthase large subunit: carB (GTQ55_14515); carbamoyl-phosphate synthase small subunit: carA (GTQ55_14520).
3. Carbamoyl phosphate => L-Citrulline. Reaction R01398 (argF), as in step 1 of reaction sequence 2.
4. L-Citrulline => N-(L-Arginino)succinate. Reaction R01954 (GTQ55_05845), as in step 2 of reaction sequence 2.
5. N-(L-Arginino)succinate => L-Arginine. Reaction R01086 (argH), as in step 3 of reaction sequence 2.
6. L-Arginine => CO2 + Ammonia. Reaction R13308. No gene is listed for this step.

Further reactions:
  N-Acetyl-L-citrulline => L-Citrulline. N-Acetyl-L-citrulline + H2O <=> Acetate + L-Citrulline (R09107, EC 3.5.1.16). Catalysed by acetylornithine deacetylase: argE.
  L-Glutamate <=> Ammonia. L-Glutamate + NAD+ + H2O <=> 2-Oxoglutarate + Ammonia + NADH + H+ (R00243, EC 1.4.1.2). Catalysed by glutamate dehydrogenase: GTQ55_08095.
  L-Glutamine => Ammonia. L-Glutamine + H2O <=> L-Glutamate + Ammonia (R00256, EC 6.3.5.5). Catalysed by carbamoyl-phosphate synthase large subunit: carB; carbamoyl-phosphate synthase small subunit: carA.
  Urea => Ammonia + HCO3-. Urea + 2 H2O <=> HCO3- + 2 Ammonia (R13420, EC 3.5.1.5). Catalysed by urease subunit alpha: ureC (GTQ55_03285); urease subunit beta: GTQ55_03280; urease subunit gamma: GTQ55_03275.
  2-Oxoglutarate => L-Glutamate. L-Alanine + 2-Oxoglutarate <=> Pyruvate + L-Glutamate (R00258, EC 2.6.1.2). Catalysed by alanine-synthesizing transaminase: GTQ55_12365.
  2-Oxoglutarate => L-Glutamate. L-Aspartate + 2-Oxoglutarate <=> Oxaloacetate + L-Glutamate (R00355, EC 2.6.1.1). Catalysed by aspartate aminotransferase: GTQ55_09980.

Compounds on the reference map, across all species:
CO2; Ammonia; L-Glutamate; 2-Oxoglutarate; L-Aspartate; L-Arginine; L-Glutamine; L-Ornithine; Urea; Fumarate; Carbamoyl phosphate; HCO3-; L-Citrulline; N-Acetylornithine; N-Acetyl-L-glutamate; Urea-1-carboxylate; N-Acetyl-L-glutamate 5-semialdehyde; N-(L-Arginino)succinate; N-Acetyl-L-glutamate 5-phosphate; N-Acetyl-L-citrulline; LysW-L-glutamate; LysW-L-glutamyl 5-phosphate; LysW-L-glutamate 5-semialdehyde; LysW-L-ornithine

Name of this pathway: Arginine biosynthesis - Microbulbifer hydrolyticus
KEGG pathway mhyd00220
Class: Metabolism > Amino acid metabolism

Modules complete in this genome:
  Ornithine biosynthesis, glutamate => ornithine (M00028)
  Arginine biosynthesis, ornithine => arginine (M00844)

Related pathways:
  Citrate cycle (TCA cycle); Pyrimidine metabolism; Alanine, aspartate and glutamate metabolism; Arginine and proline metabolism; D-Amino acid metabolism; Nitrogen metabolism
